# Protein modification > N-linked glycosylation > complex N-glycan maturation > beta-1,2-xylosyltransferase

Organism: Arabidopsis thaliana
Source: MapMan bin assignment (Mercator4 X4, Ensembl Plants 39)

Genes assigned to this bin (1):
- XYLT (beta-1,2-xylosyltransferase)

Identifier: 18.1.6.7
Parent bin: Protein modification > N-linked glycosylation > complex N-glycan maturation
